# Ribosome - Mycoplasmopsis columboralis
KEGG pathway mcou03010
Organism: Mycoplasmopsis columboralis (Prokaryotes > Bacteria > Mycoplasmatota > Mycoplasmopsis)
Projected from a reference pathway through KEGG orthologs, so not all of it need apply to this organism.
Class: Genetic Information Processing > Translation

Genes:
* NCTC10179_00174: 16S ribosomal RNA [K01977]
* NCTC10179_00385: 16S ribosomal RNA [K01977]
* NCTC10179_00702: 16S ribosomal RNA [K01977]
* NCTC10179_00461: 5S ribosomal RNA [K01985]
* NCTC10179_00561: 5S ribosomal RNA [K01985]
* NCTC10179_00171: Uncharacterised protein [K02945]
* rpsB (NCTC10179_00257): Vegetative protein 209 [K02967]
* rpsC (NCTC10179_00634): 30S ribosomal protein S3 [K02982]
* rpsD (NCTC10179_00148): 30S ribosomal protein S4 [K02986]
* rpsE (NCTC10179_00645): 30S ribosomal protein S5 [K02988]
* rpsF (NCTC10179_00069): 30S ribosomal protein S6 [K02990]
* rpS7 (NCTC10179_00485): 30S ribosomal protein S7 [K02992]
* MCYN0190 (NCTC10179_00642): 30S ribosomal protein S8 [K02994]
* rpsI (NCTC10179_00292): 30S ribosomal protein S9 [K02996]
* rpsJ (NCTC10179_00627): 30S ribosomal protein S10 [K02946]
* rpsK (NCTC10179_00377): 30S ribosomal protein S11 [K02948]
* MCYN0865 (NCTC10179_00486): 30S ribosomal protein S12 [K02950]
* rpsM (NCTC10179_00378): 30S ribosomal protein S13 [K02952]
* MCYN0189 (NCTC10179_00641): 30S ribosomal protein S14 type Z [K02954]
* rpsO (NCTC10179_00334): 30S ribosomal protein S15 [K02956]
* rpsP (NCTC10179_00586): 30S ribosomal protein S16 [K02959]
* rpsQ (NCTC10179_00637): 30S ribosomal protein S17 [K02961]
* MCYN0691 (NCTC10179_00067): 30S ribosomal protein S18 [K02963]
* rpsS (NCTC10179_00632): 30S ribosomal protein S19 [K02965]
* MCYN0726 (NCTC10179_00046): 30S ribosomal protein S20 [K02968]
* MCYN0568 (NCTC10179_00516): 50S ribosomal protein L1 [K02863]
* rplB (NCTC10179_00631): 50S ribosomal protein L2 [K02886]
* MCYN0176 (NCTC10179_00628): 50S ribosomal protein L3 [K02906]
* rplD (NCTC10179_00629): 50S ribosomal protein L4 [K02926]
* rplE (NCTC10179_00640): 50S ribosomal protein L5 [K02931]
* MCYN0191 (NCTC10179_00643): 50S ribosomal protein L6 [K02933]
* MCYN0678 (NCTC10179_00352): 50S ribosomal protein L9 [K02939]
* MCYN0248 (NCTC10179_00240): 50S ribosomal protein L10 [K02864]
* rplK (NCTC10179_00517): 50S ribosomal protein L14 [K02867]
* MCYN0249 (NCTC10179_00239): 50S ribosomal protein L7/L12 [K02935]
* rplM (NCTC10179_00293): 50S ribosomal protein L13 [K02871]
* rplN (NCTC10179_00638): 50S ribosomal protein L14 [K02874]
* rplO (NCTC10179_00646): 50S ribosomal protein L15 [K02876]
* rplP (NCTC10179_00635): 50S ribosomal protein L16 [K02878]
* rplQ (NCTC10179_00375): 50S ribosomal protein L17 [K02879]
* rplR (NCTC10179_00644): 50S ribosomal protein L18 [K02881]
* rplS (NCTC10179_00588): 50S ribosomal protein L19 [K02884]
* rplT (NCTC10179_00679): 50S ribosomal protein L20 [K02887]
* rplU (NCTC10179_00722): 50S ribosomal protein L21 [K02888]
* MCYN0181 (NCTC10179_00633): 50S ribosomal protein L22 [K02890]
* MCYN0178 (NCTC10179_00630): 50S ribosomal protein L23 [K02892]
* MCYN0187 (NCTC10179_00639): 50S ribosomal protein L24 [K02895]
* rpmA (NCTC10179_00723): 50S ribosomal protein L27 [K02899]
* rpmB (NCTC10179_00623): 50S ribosomal protein L28 [K02902]
* rpmC (NCTC10179_00636): 50S ribosomal protein L29 [K02904]
* rpmE (NCTC10179_00149): 50S ribosomal protein L31 [K02909]
* MCYN0334 (NCTC10179_00271): 50S ribosomal protein L32 [K02911]
* MCYN0808 (NCTC10179_00563): 50S ribosomal protein L33 [K02913]
* rpmH (NCTC10179_00558): 50S ribosomal protein L34 [K02914]
* MCYN0122 (NCTC10179_00678): 50S ribosomal protein L35 [K02916]
* rpmJ (NCTC10179_00379): Ribosomal protein [K02919]
